Poly-(R)-3-hydroxybutanoate biosynthesis in Thermomonas hydrothermalis

Class: Biopolymer metabolism. Proteins placed by automatic annotation (unreviewed entries).

Other members. Genes: SAMN02745204_01411 (A0A1M4XE13), SAMN02745204_01412 (A0A1M4XEL2)
